Nucleotide Metabolism in Niastella populi 208
Subsystem of EMBL GEMs Niastella populi 208, a genome-scale metabolic model of Niastella populi 208. It holds 3 reactions and 4 genes.
The model file names no subsystems; reactions are grouped by the subsystem or pathway that their identifiers have in BiGG, VMH, KEGG or MetaCyc, so a group may be only a fragment of its pathway.

reaction | equation | compartment | EC | gene rule | PMID
Adenylate kinase (Inorganic triphosphate) | AMP + Inorganic triphosphate <-> ADP + Diphosphate | cytosol | 2.7.4.3 | WP_081171523.1 | -
CTP synthase  NH3 | ATP + Ammonium + UTP -> ADP + CTP + 2 H+ + Phosphate | cytosol | 6.3.4.2 | WP_081163441.1 or WP_081164592.1 | -
5-Methylcytosine aminohydrolase | H+ + H2O + 5-Methylcytosine <-> Ammonium + Thymine | cytosol | 3.5.4.1 | WP_081159992.1 | -

Genes: WP_081171523.1, WP_081163441.1, WP_081164592.1, WP_081159992.1